Organism: Mus musculus (translated from human by orthology)
Evidence: text mining, prediction, high-throughput screens or automatic expansion of pathway diagrams; not curated as such by hand

Text-mined or predicted regulation:
1. Transcription factors without a cited paper, each regulates transcription of [this gene product]: Ctcf, Stat1 [PAZAR, DoRothEA confidence D]

Target: Trgv3
Identifier: A0A0G2JEW2